Pathway: Galactose metabolism - Helicobacter gastrocanis
KEGG pathway hgs00052
Organism: Helicobacter gastrocanis (Prokaryotes > Bacteria > Campylobacterota > Helicobacter)
Genes are placed on KEGG's reference pathway by orthology. The organism may not use every step.
Only part of this genome's gene assignments is listed here.
Class: Metabolism > Carbohydrate metabolism

Reactions:
UDP-alpha-D-galactose <=> UDP-glucose. UDP-glucose <=> UDP-alpha-D-galactose (R00291, EC 5.1.3.2). Catalysed by UDP-glucose 4-epimerase: galE (NHP190003_07130).
alpha-D-Glucose <=> alpha-D-Glucose 6-phosphate. ATP + alpha-D-Glucose <=> ADP + alpha-D-Glucose 6-phosphate (R01786, EC 2.7.1.2). Catalysed by glucokinase: glk (NHP190003_14480).
D-Glucose 1-phosphate <=> UDP-glucose. UTP + D-Glucose 1-phosphate <=> Diphosphate + UDP-glucose (R00289, EC 2.7.7.9). Catalysed by UTP--glucose-1-phosphate uridylyltransferase: galU (NHP190003_07770).
D-Glucose 1-phosphate <=> alpha-D-Glucose 6-phosphate (R00959, EC 5.4.2.2). Catalysed by phosphomannomutase / phosphoglucomutase: algC (NHP190003_10270).
